Glycolate biosynthesis in Brevundimonas aurantiaca

Class: Organic acid metabolism. Proteins placed by automatic annotation (unreviewed entries).

Sub-pathway: glycolate from 2-phosphoglycolate
Step 1 of 1: phosphoglycolate phosphatase (EC 3.1.3.18). Genes: GGQ93_001040 (A0A7W9C5V6)
  2-phosphoglycolate + H2O = glycolate + phosphate [RHEA:14369]
